Organism: Lactuca sativa
Source: MapMan bin assignment (PLAZA 5.0)

NACK-PQR signalling pathway (13):
Lsat_1_v5_gn_1_74260, Lsat_1_v5_gn_3_137680, Lsat_1_v5_gn_3_138401, Lsat_1_v5_gn_5_143381, Lsat_1_v5_gn_5_145221, Lsat_1_v5_gn_5_74281, Lsat_1_v5_gn_7_35460, Lsat_1_v5_gn_8_143381, Lsat_1_v5_gn_8_76340, Lsat_1_v5_gn_8_76860, Lsat_1_v5_gn_9_20480, Lsat_1_v5_gn_9_21161, Lsat_1_v5_gn_9_85980

Katanin ATP-dependent microtubule severing complex (6):
Lsat_1_v5_gn_1_34101 Lsat_1_v5_gn_3_34581 Lsat_1_v5_gn_7_19941 Lsat_1_v5_gn_9_88381 Lsat_1_v5_gn_5_129781 Lsat_1_v5_gn_4_55580

MapMan bin: Cell cycle organisation > cytokinesis > phragmoplast disassembly
Identifier: 13.4.4
Parent bin: Cell cycle organisation > cytokinesis
Child terms with annotated genes: Cell cycle organisation > cytokinesis > phragmoplast disassembly > NACK-PQR signalling pathway (13); Cell cycle organisation > cytokinesis > phragmoplast disassembly > Katanin ATP-dependent microtubule severing complex (6)
